Organism: Pseudolactococcus plantarum. Proteins placed by automatic annotation (unreviewed entries).

Sub-pathway: (S)-tetrahydrodipicolinate from L-aspartate
Step 1 of 4: aspartate kinase (EC 2.7.2.4). Genes: RU87_GL000957 (A0A2A5S2R6)
  L-aspartate + ATP = 4-phospho-L-aspartate + ADP [RHEA:23776]
Step 2 of 4: aspartate-semialdehyde dehydrogenase (EC 1.2.1.11). Genes: asd (RU87_GL001503, A0A2A5RZN9)
  L-aspartate 4-semialdehyde + phosphate + NADP(+) = 4-phospho-L-aspartate + NADPH + H(+) [RHEA:24284]
Step 3 of 4: 4-hydroxy-tetrahydrodipicolinate synthase (EC 4.3.3.7). Genes: dapA (RU87_GL001504, A0A2A5RZI1)
  L-aspartate 4-semialdehyde + pyruvate = (2S,4S)-4-hydroxy-2,3,4,5-tetrahydrodipicolinate + H2O + H(+) [RHEA:34171]
Step 4 of 4: 4-hydroxy-tetrahydrodipicolinate reductase (EC 1.17.1.8). Genes: dapB (RU87_GL001567, A0A2A5RZT1)
  (S)-2,3,4,5-tetrahydrodipicolinate + NADP(+) + H2O = (2S,4S)-4-hydroxy-2,3,4,5-tetrahydrodipicolinate + NADPH + H(+) [RHEA:35331]
  (S)-2,3,4,5-tetrahydrodipicolinate + NAD(+) + H2O = (2S,4S)-4-hydroxy-2,3,4,5-tetrahydrodipicolinate + NADH + H(+) [RHEA:35323]

Sub-pathway: LL-2,6-diaminopimelate from (S)-tetrahydrodipicolinate (acetylase route)
Step 3 of 3: N-acetyldiaminopimelate deacetylase (EC 3.5.1.47). Genes: RU87_GL000128 (A0A2A5S4A4)
  N-acetyl-(2S,6S)-2,6-diaminopimelate + H2O = (2S,6S)-2,6-diaminopimelate + acetate [RHEA:20405]

Pathway: L-lysine biosynthesis via DAP pathway (amino-acid biosynthesis) in Pseudolactococcus plantarum.
